Organism: Bacteroides helcogenes P 36-108. Proteins placed by automatic annotation (unreviewed entries).

Sub-pathway: IMP from hypoxanthine
Step 1 of 1: hypoxanthine phosphoribosyltransferase (EC 2.4.2.8). Genes: Bache_1425 (E6SV48)
  IMP + diphosphate = hypoxanthine + 5-phospho-alpha-D-ribose 1-diphosphate [RHEA:17973]
  GMP + diphosphate = guanine + 5-phospho-alpha-D-ribose 1-diphosphate [RHEA:25424]

Pathway: IMP biosynthesis via salvage pathway (purine metabolism) in Bacteroides helcogenes P 36-108.
